Protein modification > glycosylation > N-linked glycosylation > DPMS dolichol-phosphate-mannose synthase complex > membrane-anchor component DPMS2
Sorghum bicolor, MapMan bin assignment (PLAZA 5.0)

Identifier: 18.1.1.2.2
Parent bin: Protein modification > glycosylation > N-linked glycosylation > DPMS dolichol-phosphate-mannose synthase complex

Genes assigned to this bin (2):
- LOC8063579 (dolichol phosphate-mannose biosynthesis regulatory protein)
- LOC8065880 (dolichol phosphate-mannose biosynthesis regulatory protein)
